MapMan bin: RNA processing > messenger ribonucleoparticle (mRNP) export > TREX/THO mRNP trafficking complex > THO subcomplex > component THOC5
Species: Medicago truncatula
Database: MapMan bin assignment (PLAZA 5.0)
Identifier: 16.10.1.1.4
Parent bin: RNA processing > messenger ribonucleoparticle (mRNP) export > TREX/THO mRNP trafficking complex > THO subcomplex

Genes assigned to this bin (1):
- Medtr3g101790
